L-serine biosynthesis in Microbispora rosea

Class: Amino-acid biosynthesis. Proteins placed by automatic annotation (unreviewed entries).

Sub-pathway: L-serine from 3-phospho-D-glycerate
Step 1 of 3: phosphoglycerate dehydrogenase (EC 1.1.1.95); 2-oxoglutarate reductase (EC 1.1.1.399). Genes: SAMN05421833_114115 (A0A1N7DF25)
  (2R)-3-phosphoglycerate + NAD(+) = 3-phosphooxypyruvate + NADH + H(+) [RHEA:12641]
  (R)-2-hydroxyglutarate + NAD(+) = 2-oxoglutarate + NADH + H(+) [RHEA:49612]
Step 2 of 3: phosphoserine transaminase (EC 2.6.1.52). Genes: serC (SAMN05421833_119149, A0A1N7EV64)
  O-phospho-L-serine + 2-oxoglutarate = 3-phosphooxypyruvate + L-glutamate [RHEA:14329]
  4-(phosphooxy)-L-threonine + 2-oxoglutarate = (R)-3-hydroxy-2-oxo-4-phosphooxybutanoate + L-glutamate [RHEA:16573]
Step 3 of 3: phosphoserine phosphatase (EC 3.1.3.3). Genes: SAMN05421833_126100 (A0A1N7G746)
  O-phospho-D-serine + H2O = D-serine + phosphate [RHEA:24873]
  O-phospho-L-serine + H2O = L-serine + phosphate [RHEA:21208]
